# Glycerolipid metabolism - Gimesia benthica
KEGG pathway gim00561
Organism: Gimesia benthica (Prokaryotes > Bacteria > Planctomycetota > Gimesia)
Genes are placed on KEGG's reference pathway by orthology. The organism may not use every step.
Class: Metabolism > Lipid metabolism

Reactions:
- 1-Acyl-sn-glycerol 3-phosphate => Phosphatidate. Phosphatidate + CoA <=> 1-Acyl-sn-glycerol 3-phosphate + Acyl-CoA (R02241, EC 2.3.1.51). Catalysed by 1-acyl-sn-glycerol-3-phosphate acyltransferase: F1728_25980, F1728_00175.
- Glycerol => sn-Glycerol 3-phosphate. ATP + Glycerol <=> ADP + sn-Glycerol 3-phosphate (R00847, EC 2.7.1.30). Catalysed by glycerol kinase: glpK (F1728_20405).
- Acyl phosphate + sn-Glycerol 3-phosphate => 1-Acyl-sn-glycerol 3-phosphate. Acyl phosphate + sn-Glycerol 3-phosphate <=> 1-Acyl-sn-glycerol 3-phosphate + Orthophosphate (R12241, EC 2.3.1.275). Catalysed by acyl phosphate:glycerol-3-phosphate acyltransferase: plsY (F1728_10450).
- D-Glyceraldehyde <=> D-Glycerate. D-Glyceraldehyde + NAD+ + H2O <=> D-Glycerate + NADH + H+ (R01752, EC 1.2.1.3). Catalysed by aldehyde dehydrogenase (NAD+): F1728_26480, F1728_30185.
- D-Glycerate => 2-Phospho-D-glycerate. D-Glycerate + ATP <=> 2-Phospho-D-glycerate + ADP (R08572, EC 2.7.1.165). Catalysed by glycerate 2-kinase: F1728_09560.
